L-methionine biosynthesis via de novo pathway in Trichoderma guizhouense

Class: Amino-acid biosynthesis. Proteins placed by automatic annotation (unreviewed entries).

Sub-pathway: L-homoserine from L-aspartate
Step 2 of 3: aspartate-semialdehyde dehydrogenase (EC 1.2.1.11). Genes: A0O28_0112740 (A0A1T3C4L9)
  L-aspartate 4-semialdehyde + phosphate + NADP(+) = 4-phospho-L-aspartate + NADPH + H(+) [RHEA:24284]
Step 3 of 3: homoserine dehydrogenase (EC 1.1.1.3). Genes: A0O28_0030700 (A0A1T3CLI4)
  L-homoserine + NADP(+) = L-aspartate 4-semialdehyde + NADPH + H(+) [RHEA:15761]

Not placed at a step:
Other members. Genes: A0O28_0087820 (A0A1T3CQ00)
